Threonine and Lysine Metabolism in Bacillus cecembensis DSM 21993
Subsystem of EMBL GEMs Bacillus cecembensis DSM 21993, a genome-scale metabolic model of Bacillus cecembensis DSM 21993. It holds 13 reactions and 17 genes.
The model file names no subsystems; reactions are grouped by the subsystem or pathway that their identifiers have in BiGG, VMH, KEGG or MetaCyc, so a group may be only a fragment of its pathway.

1. Aspartate kinase (ASPK), EC 2.7.2.4
   L-Aspartate + ATP ⇌ 4-Phospho-L-aspartate + ADP  (cytosol)
   Genes: WP_057982582.1 or WP_083493791.1

2. Aspartate-semialdehyde dehydrogenase (ASAD), EC 1.2.1.11
   L-Aspartate 4-semialdehyde + NADP+ + Phosphate ⇌ 4-Phospho-L-aspartate + H+ + NADPH  (cytosol)
   Genes: WP_057986933.1

3. Homoserine dehydrogenase (NADPH) (HSDy), EC 1.1.1.3
   L-Homoserine + NADP+ ⇌ L-Aspartate 4-semialdehyde + H+ + NADPH  (cytosol)
   Genes: WP_057988053.1

4. Dihydrodipicolinate synthase (DHDPS)
   L-Aspartate 4-semialdehyde + Pyruvate → 2,3-Dihydrodipicolinate + H+ + 2 H2O  (cytosol)
   Genes: WP_057986931.1

5. Dihydrodipicolinate reductase (NADPH) (DHDPRy), EC 1.3.1.26
   2,3-Dihydrodipicolinate + H+ + NADPH → NADP+ + 2,3,4,5-Tetrahydrodipicolinate  (cytosol)
   Genes: WP_057982255.1

6. Tetrahydrodipicolinate succinylase (THDPS), EC 2.3.1.117
   H2O + Succinyl-CoA + 2,3,4,5-Tetrahydrodipicolinate → CoA + N-Succinyl-2-L-amino-6-oxoheptanedioate  (cytosol)
   Genes: WP_057987310.1

7. Succinyldiaminopimelate transaminase (SDPTA), EC 2.6.1.17
   2-Oxoglutarate + N-Succinyl-LL-2,6-diaminoheptanedioate ⇌ L-Glutamate + N-Succinyl-2-L-amino-6-oxoheptanedioate  (cytosol)
   Genes: WP_057989826.1

8. Homoserine kinase (HSK), EC 2.7.1.39
   ATP + L-Homoserine → ADP + H+ + O-Phospho-L-homoserine  (cytosol)
   Genes: WP_057986005.1

9. Threonine synthase (THRS), EC 4.2.3.1
   H2O + O-Phospho-L-homoserine → Phosphate + L-Threonine  (cytosol)
   Genes: WP_057986002.1

10. Succinyl-diaminopimelate desuccinylase (SDPDS), EC 3.5.1.18
   H2O + N-Succinyl-LL-2,6-diaminoheptanedioate → LL-2,6-Diaminoheptanedioate + Succinate  (cytosol)
   Genes: WP_057988819.1 or WP_057989055.1 or WP_057989125.1 or WP_083493768.1

11. Diaminopimelate epimerase (DAPE), EC 5.1.1.7
   LL-2,6-Diaminoheptanedioate ⇌ Meso-2,6-Diaminoheptanedioate  (cytosol)

12. Diaminopimelate decarboxylase (DAPDC), EC 4.1.1.20
   Meso-2,6-Diaminoheptanedioate + H+ → CO2 + L-Lysine  (cytosol)
   Genes: WP_057982152.1

13. Lysine decarboxylase (LYSDC), EC 4.1.1.18
   H+ + L-Lysine → 1,5-Diaminopentane + CO2  (cytosol)
   Genes: WP_057986465.1 or WP_057989556.1

Genes: WP_057986933.1, WP_057982582.1, WP_083493791.1, WP_057982152.1, WP_057982255.1, WP_057986931.1, WP_057988053.1, WP_057986005.1, WP_057986465.1, WP_057989556.1, WP_057988819.1, WP_057989055.1, WP_057989125.1, WP_083493768.1, WP_057989826.1, WP_057987310.1, WP_057986002.1